Organism: Mannheimia granulomatis. Proteins placed by automatic annotation (unreviewed entries).

Sub-pathway: glycine from L-serine
Step 1 of 1: glycine hydroxymethyltransferase (EC 2.1.2.1). Genes: glyA (AK33_04420, A0A011LZ52)
  (6R)-5,10-methylene-5,6,7,8-tetrahydrofolate + glycine + H2O = (6S)-5,6,7,8-tetrahydrofolate + L-serine [RHEA:15481]

Pathway: glycine biosynthesis (amino-acid biosynthesis) in Mannheimia granulomatis.
